Organism: Physcomitrium patens
Source: MapMan bin assignment (MapMan store resource 542)

Genes assigned to this bin (2):
- pp3c15_4150v3.1
- pp3c15_5270v3.1

MapMan bin: RNA biosynthesis > DNA-dependent RNA polymerase complexes > RNA polymerase V complex > subunit NRPE1
Identifier: 15.1.5.1
Parent bin: RNA biosynthesis > DNA-dependent RNA polymerase complexes > RNA polymerase V complex
